Organism: Vanilla planifolia
Source: MapMan bin assignment (PLAZA 5.0)

Genes assigned to this bin (3):
- HPP92_005534
- HPP92_013428
- HPP92_021793

MapMan bin: Chromatin organisation > post-translational histone modification > histone deacetylation > HD1 histone deacetylase family > class-I histone deacetylase activities > SNL-HDA19 histone deacetylase complex > deacetylase component HDA19
Identifier: 12.3.2.1.1.2.1
Parent bin: Chromatin organisation > post-translational histone modification > histone deacetylation > HD1 histone deacetylase family > class-I histone deacetylase activities > SNL-HDA19 histone deacetylase complex
